Chlorocyclohexane and chlorobenzene degradation - Profundibacter amoris
KEGG pathway pamo00361
Organism: Profundibacter amoris (Prokaryotes > Bacteria > Alphaproteobacteria > Profundibacter)
Genes are placed on KEGG's reference pathway by orthology. The organism may not use every step.
Only part of this genome's gene assignments is listed here.
Class: Metabolism > Xenobiotics biodegradation and metabolism

## Reactions
- Chloroacetic acid => Glycolate. Chloroacetic acid + H2O <=> Glycolate + Hydrochloric acid (R05287, EC 3.8.1.2). Catalysed by 2-haloacid dehalogenase: BAR1_03270.
- 4-Chlorocatechol => 5-Chloro-2-hydroxymuconic semialdehyde. 4-Chlorocatechol + Oxygen <=> 5-Chloro-2-hydroxymuconic semialdehyde (R05406, EC 1.13.11.2). Catalysed by catechol 2,3-dioxygenase: BAR1_15020.
